Tetrahydrofolate biosynthesis in Anopheles melas

Class: Cofactor biosynthesis. Proteins placed by automatic annotation (unreviewed entries).

Sub-pathway: 5,6,7,8-tetrahydrofolate from 7,8-dihydrofolate
Step 1 of 1: dihydrofolate reductase (EC 1.5.1.3). Genes: AMEC021004 (A0A182UIG4)
  (6S)-5,6,7,8-tetrahydrofolate + NADP(+) = 7,8-dihydrofolate + NADPH + H(+) [RHEA:15009]
